GDP-L-fucose biosynthesis via de novo pathway in Candidatus Accumulibacter cognatus

Class: Nucleotide-sugar biosynthesis. Proteins placed by automatic annotation (unreviewed entries).

Sub-pathway: GDP-L-fucose from GDP-alpha-D-mannose
Step 2 of 2: GDP-L-fucose synthase (EC 1.1.1.271). Genes: fcl (AW06_004087, A0A080M1D9)
  GDP-beta-L-fucose + NADP(+) = GDP-4-dehydro-alpha-D-rhamnose + NADPH + H(+) [RHEA:18885]
